Pathway: Cationic antimicrobial peptide (CAMP) resistance - Levilactobacillus suantsaii
KEGG pathway lsua01503
Organism: Levilactobacillus suantsaii (Prokaryotes > Bacteria > Bacilli > Levilactobacillus)
Derived from the reference map by orthology, which does not show that the pathway is active here.
Only part of this genome's gene assignments is listed here.
Class: Human Diseases > Drug resistance: antimicrobial

## Interactions and regulation (reference wiring, genes placed by orthology)
dltD binds dltB.
dltC binds D-Alanine.

## Genes
H3M12_04225: hypothetical protein [K01448; EC 3.5.1.28]
H3M12_08775: N-acetylmuramoyl-L-alanine amidase [K01448; EC 3.5.1.28]
dltA (H3M12_08690): D-alanine--poly(phosphoribitol) ligase subunit DltA [K03367; EC 6.1.1.13]
dltB (H3M12_08695): membrane protein involved in D-alanine export [K03739]
dltD (H3M12_08705): D-alanine transfer protein [K03740]
H3M12_03630: trypsin-like peptidase domain-containing protein [K04771; EC 3.4.21.107]
dltC (H3M12_08700): D-alanine--poly(phosphoribitol) ligase subunit DltC [K14188; EC 6.1.1.13]
mprF (H3M12_06105): bifunctional lysylphosphatidylglycerol flippase/synthetase MprF [K14205; EC 2.3.2.3]
